IMP biosynthesis via de novo pathway in Chryseobacterium taichungense

Class: Purine metabolism. Proteins placed by automatic annotation (unreviewed entries).

Sub-pathway: IMP from 5-formamido-1-(5-phospho-D-ribosyl)imidazole-4-carboxamide
Step 1 of 1: IMP cyclohydrolase (EC 3.5.4.10); phosphoribosylaminoimidazolecarboxamide formyltransferase (EC 2.1.2.3). Genes: purH (SAMN05421856_10269, A0A1H7WZQ7)
  IMP + H2O = 5-formamido-1-(5-phospho-D-ribosyl)imidazole-4-carboxamide [RHEA:18445]
  (6R)-10-formyltetrahydrofolate + 5-amino-1-(5-phospho-beta-D-ribosyl)imidazole-4-carboxamide = 5-formamido-1-(5-phospho-D-ribosyl)imidazole-4-carboxamide + (6S)-5,6,7,8-tetrahydrofolate [RHEA:22192]

Sub-pathway: N(1)-(5-phospho-D-ribosyl)glycinamide from 5-phospho-alpha-D-ribose 1-diphosphate
Step 1 of 2: amidophosphoribosyltransferase (EC 2.4.2.14). Genes: purF (SAMN05421856_10797, A0A1H8BLV2)
  5-phospho-beta-D-ribosylamine + L-glutamate + diphosphate = 5-phospho-alpha-D-ribose 1-diphosphate + L-glutamine + H2O [RHEA:14905]
Step 2 of 2: phosphoribosylamine--glycine ligase (EC 6.3.4.13). Genes: purD (SAMN05421856_10270, A0A1H7WZM9)
  5-phospho-beta-D-ribosylamine + glycine + ATP = N(1)-(5-phospho-beta-D-ribosyl)glycinamide + ADP + phosphate + H(+) [RHEA:17453]

Sub-pathway: N(2)-formyl-N(1)-(5-phospho-D-ribosyl)glycinamide from N(1)-(5-phospho-D-ribosyl)glycinamide (10-formyl THF route)
Step 1 of 1: phosphoribosylglycinamide formyltransferase 1 (EC 2.1.2.2). Genes: purN (SAMN05421856_10268, A0A1H7WZF8)
  N(1)-(5-phospho-beta-D-ribosyl)glycinamide + (6R)-10-formyltetrahydrofolate = N(2)-formyl-N(1)-(5-phospho-beta-D-ribosyl)glycinamide + (6S)-5,6,7,8-tetrahydrofolate + H(+) [RHEA:15053]

Sub-pathway: 5-amino-1-(5-phospho-D-ribosyl)imidazole from N(2)-formyl-N(1)-(5-phospho-D-ribosyl)glycinamide
Step 2 of 2: phosphoribosylformylglycinamidine cyclo-ligase (EC 6.3.3.1). Genes: purM (SAMN05421856_10267, A0A1H7WXE5)
  2-formamido-N(1)-(5-O-phospho-beta-D-ribosyl)acetamidine + ATP = 5-amino-1-(5-phospho-beta-D-ribosyl)imidazole + ADP + phosphate + H(+) [RHEA:23032]

Sub-pathway: 5-amino-1-(5-phospho-D-ribosyl)imidazole-4-carboxylate from 5-amino-1-(5-phospho-D-ribosyl)imidazole (N5-CAIR route)
Step 1 of 2: 5-(carboxyamino)imidazole ribonucleotide synthase (EC 6.3.4.18). Genes: purK (SAMN05421856_11215, A0A1H8D7G1)
  5-amino-1-(5-phospho-beta-D-ribosyl)imidazole + hydrogencarbonate + ATP = 5-carboxyamino-1-(5-phospho-D-ribosyl)imidazole + ADP + phosphate + 2 H(+) [RHEA:19317]
Step 2 of 2: 5-(carboxyamino)imidazole ribonucleotide mutase (EC 5.4.99.18). Genes: purE (SAMN05421856_11219, A0A1H8D783)
  5-carboxyamino-1-(5-phospho-D-ribosyl)imidazole + H(+) = 5-amino-1-(5-phospho-D-ribosyl)imidazole-4-carboxylate [RHEA:13193]

Sub-pathway: 5-amino-1-(5-phospho-D-ribosyl)imidazole-4-carboxamide from 5-amino-1-(5-phospho-D-ribosyl)imidazole-4-carboxylate
Step 1 of 2: phosphoribosylaminoimidazolesuccinocarboxamide synthase (EC 6.3.2.6). Genes: purC (SAMN05421856_10796, A0A1H8BPJ8)
  5-amino-1-(5-phospho-D-ribosyl)imidazole-4-carboxylate + L-aspartate + ATP = (2S)-2-[5-amino-1-(5-phospho-beta-D-ribosyl)imidazole-4-carboxamido]succinate + ADP + phosphate + 2 H(+) [RHEA:22628]
Step 2 of 2: adenylosuccinate lyase (EC 4.3.2.2). Genes: SAMN05421856_109101 (A0A1H8CIK0)
  N(6)-(1,2-dicarboxyethyl)-AMP = fumarate + AMP [RHEA:16853]
  (2S)-2-[5-amino-1-(5-phospho-beta-D-ribosyl)imidazole-4-carboxamido]succinate = 5-amino-1-(5-phospho-beta-D-ribosyl)imidazole-4-carboxamide + fumarate [RHEA:23920]
